A KEGG organism pathway
Organism: Crenobacter cavernae (Prokaryotes > Bacteria > Betaproteobacteria > Crenobacter)
Derived from the reference map by orthology, which does not show that the pathway is active here.

[Reactions]
D-Mannose 6-phosphate <=> D-Mannose 1-phosphate (R01818, EC 5.4.2.8). Catalysed by phosphomannomutase / phosphoglucomutase: DWG20_11680.
D-Fructose => D-Fructose 6-phosphate. ATP + D-Fructose <=> ADP + D-Fructose 6-phosphate (R00760, EC 2.7.1.4). Catalysed by fructokinase: DWG20_04015.
D-Fructose 1,6-bisphosphate => D-Fructose 6-phosphate. D-Fructose 1,6-bisphosphate + H2O <=> D-Fructose 6-phosphate + Orthophosphate (R00762, EC 3.1.3.11). Catalysed by fructose-1,6-bisphosphatase I: DWG20_14630.
D-Fructose 1,6-bisphosphate <=> D-Glyceraldehyde 3-phosphate. D-Fructose 1,6-bisphosphate <=> Glycerone phosphate + D-Glyceraldehyde 3-phosphate (R01068, EC 4.1.2.13). Catalysed by fructose-bisphosphate aldolase, class II: DWG20_05305.
D-Glyceraldehyde 3-phosphate <=> Glycerone phosphate (R01015, EC 5.3.1.1). Catalysed by triosephosphate isomerase (TIM): DWG20_08055.
D-Fructose 1-phosphate <=> Glycerone phosphate + D-Glyceraldehyde (R02568, EC 4.1.2.13). Catalysed by fructose-bisphosphate aldolase, class II: DWG20_05305.
D-Mannose => D-Mannose 6-phosphate. Protein N(pi)-phospho-L-histidine + D-Mannose <=> Protein histidine + D-Mannose 6-phosphate (R02630, EC 2.7.1.191). Catalysed by mannose PTS system EIIA component: DWG20_07410.

The pathway described above: Fructose and mannose metabolism - Crenobacter cavernae
KEGG pathway ccah00051
Class: Metabolism > Carbohydrate metabolism
